# A0A3L6F1Z1
Organism: Zea mays

Ligands in cell-cell communication lists:
A0A3L6EH89: listed by PlantPhoneDB; from orthologs
B6TNR1: listed by PlantPhoneDB; from orthologs
C0PJ37: listed by PlantPhoneDB; from orthologs